UDP-alpha-D-xylose biosynthesis in Parapedobacter luteus

Class: Nucleotide-sugar biosynthesis. Proteins placed by automatic annotation (unreviewed entries).

Other members. Genes: SAMN05660226_00660 (A0A1T5A7A9), SAMN05660226_02825 (A0A1T5DLX7), SAMN05660226_03494 (A0A1T5EPE8)
